One subsystem of phaeogem Ectocarpus subulatus, a genome-scale metabolic model of Ectocarpus subulatus: 3 reactions and 42 genes.

- ATP + UMP → ADP + UDP in the cytosol. ATP:nucleoside-phosphate phosphotransferase, encoded by (EsuBft99_9) or (EsuBft562_4) or (EsuBft1368_3) or (EsuBft88_50) or (EsuBft435_5) or (EsuBft333_3) or (EsuBft435_5 and EsuBft562_4) or (EsuBft562_5) or (EsuBft608_4) or (EsuBft320_8) or (EsuBft562_6) or (EsuBft320_10) or (EsuBft320_7) or (EsuBft320_9).
- ATP + UDP → ADP + UTP in the cytosol. ATP:nucleoside-diphosphate phosphatransferase, encoded by (EsuBft371_9) or (EsuBft562_4) or (EsuBft138_18) or (EsuBft942_3) or (EsuBft995_5) or (EsuBft608_4) or (EsuBft1364_6) or (EsuBft263_3) or (EsuBft1042_6) or (EsuBft447_14) or (EsuBft435_5) or (EsuBft388_9) or (EsuBft255_9) or (EsuBft784_9) or (EsuBft136_7) or (EsuBft784_9 and EsuBft138_18) or (EsuBft88_50) or (EsuBft2736_3) or (EsuBft1087_5) or (EsuBft2329_3) or (EsuBft1368_3) or (EsuBft562_5) or (EsuBft562_6) or (EsuBft320_8) or (EsuBft435_6) or (EsuBft138_19) or (EsuBft263_4) or (EsuBft435_8) or (EsuBft320_9) or (EsuBft255_10) or (EsuBft320_10) or (EsuBft136_8) or (EsuBft138_20) or (EsuBft435_7) or (EsuBft263_5) or (EsuBft255_11) or (EsuBft320_7).
- ATP + UTP + L-glutamine + H2O → 2 H+ + ADP + phosphate + CTP + L-glutamate in the cytosol. UTP:ammonia ligase(ADP-forming), encoded by (EsuBft755_7) or (EsuBft76_21) or (EsuBft1500_2) or (EsuBft491_5).

Genes: EsuBft755_7, EsuBft76_21, EsuBft1500_2, EsuBft491_5, EsuBft99_9, EsuBft562_4, EsuBft1368_3, EsuBft88_50, EsuBft435_5, EsuBft333_3, EsuBft562_5, EsuBft608_4, EsuBft320_8, EsuBft562_6, EsuBft320_10, EsuBft320_7, EsuBft320_9, EsuBft371_9, EsuBft138_18, EsuBft942_3, EsuBft995_5, EsuBft1364_6, EsuBft263_3, EsuBft1042_6, EsuBft447_14, EsuBft388_9, EsuBft255_9, EsuBft784_9, EsuBft136_7, EsuBft2736_3, EsuBft1087_5, EsuBft2329_3, EsuBft435_6, EsuBft138_19, EsuBft263_4, EsuBft435_8, EsuBft255_10, EsuBft136_8, EsuBft138_20, EsuBft435_7, EsuBft263_5, EsuBft255_11

Subsystem: UTP and CTP de novo biosynthesis